Organism: Paraburkholderia pallida. Proteins placed by automatic annotation (unreviewed entries).

Member: glucose-1-phosphate adenylyltransferase (EC 2.7.7.27). Genes: glgC (E1956_08830, A0A4P7CTC0)
  alpha-D-glucose 1-phosphate + ATP + H(+) = ADP-alpha-D-glucose + diphosphate [RHEA:12120]
Member: starch synthase (EC 2.4.1.21). Genes: glgA (E1956_08825, A0A4P7CNB9)
  [(1->4)-alpha-D-glucosyl](n) + ADP-alpha-D-glucose = [(1->4)-alpha-D-glucosyl](n+1) + ADP + H(+) [RHEA:18189]
Other members. Genes: glgB (E1956_15445, A0A4P7CVB4)

Pathway: glycogen biosynthesis (glycan biosynthesis) in Paraburkholderia pallida.
